Lipoic acid metabolism - Maricaulis maris
KEGG pathway mmr00785
Organism: Maricaulis maris (Prokaryotes > Bacteria > Alphaproteobacteria > Maricaulis)
Genes are placed on KEGG's reference pathway by orthology. The organism may not use every step.
Only part of this genome's gene assignments is listed here.
Class: Metabolism > Metabolism of cofactors and vitamins

## Glycine cleavage system (module M00621, partly present)
Step 1: Glycine + Lipoylprotein => [Protein]-S8-aminomethyldihydrolipoyllysine + CO2. Reaction R03425.
Step 2: [Protein]-S8-aminomethyldihydrolipoyllysine + Tetrahydrofolate <=> Dihydrolipoylprotein + 5,10-Methylenetetrahydrofolate + Ammonia (R04125, EC 2.1.2.10). Catalysed by glycine cleavage system T protein (aminomethyltransferase): Mmar10_2211.
Step 3: Dihydrolipoylprotein <=> Lipoylprotein. Dihydrolipoylprotein + NAD+ <=> Lipoylprotein + NADH + H+ (R03815, EC 1.8.1.4). Catalysed by dihydrolipoyl dehydrogenase: Mmar10_0709, Mmar10_1425, Mmar10_2813.
Step 4: From the substrate of step 2: Glycine + Tetrahydrofolate => Ammonia + 5,10-Methylenetetrahydrofolate. Glycine + Tetrahydrofolate + NAD+ <=> 5,10-Methylenetetrahydrofolate + Ammonia + CO2 + NADH + H+ (R01221, EC 1.4.1.27). Catalysed by dihydrolipoyl dehydrogenase: Mmar10_0709, Mmar10_1425, Mmar10_2813; glycine cleavage system T protein (aminomethyltransferase): Mmar10_2211.

## Further reactions
Pyruvate + Thiamin diphosphate => 2-(alpha-Hydroxyethyl)thiamine diphosphate. Pyruvate + Thiamin diphosphate <=> 2-(alpha-Hydroxyethyl)thiamine diphosphate + CO2 (R00014, EC 1.2.4.1). Catalysed by pyruvate dehydrogenase E1 component subunit alpha: Mmar10_1415.
2-(alpha-Hydroxyethyl)thiamine diphosphate + Enzyme N6-(lipoyl)lysine <=> [Dihydrolipoyllysine-residue acetyltransferase] S-acetyldihydrolipoyllysine + Thiamin diphosphate (R03270, EC 1.2.4.1). Catalysed by pyruvate dehydrogenase E1 component subunit alpha: Mmar10_1415.
Enzyme N6-(dihydrolipoyl)lysine <=> Enzyme N6-(lipoyl)lysine. Enzyme N6-(dihydrolipoyl)lysine + NAD+ <=> Enzyme N6-(lipoyl)lysine + NADH + H+ (R07618, EC 1.8.1.4). Catalysed by dihydrolipoyl dehydrogenase: Mmar10_0709, Mmar10_1425, Mmar10_2813.
Links Enzyme N6-(dihydrolipoyl)lysine + 2-Methylpropanoyl-CoA and [Dihydrolipoyllysine-residue (2-methylpropanoyl)transferase] S-(2-methylpropanoyl)dihydrolipoyllysine. 2-Methylpropanoyl-CoA + Enzyme N6-(dihydrolipoyl)lysine <=> CoA + [Dihydrolipoyllysine-residue (2-methylpropanoyl)transferase] S-(2-methylpropanoyl)dihydrolipoyllysine (R02662, EC 2.3.1.168). Catalysed by 2-oxoisovalerate dehydrogenase E2 component (dihydrolipoyl transacylase): Mmar10_0706.
Links Enzyme N6-(dihydrolipoyl)lysine + (S)-2-Methylbutanoyl-CoA and [Dihydrolipoyllysine-residue (2-methylpropanoyl)transferase] S-(2-methylbutanoyl)dihydrolipoyllysine. (S)-2-Methylbutanoyl-CoA + Enzyme N6-(dihydrolipoyl)lysine <=> CoA + [Dihydrolipoyllysine-residue (2-methylpropanoyl)transferase] S-(2-methylbutanoyl)dihydrolipoyllysine (R03174, EC 2.3.1.168). Catalysed by 2-oxoisovalerate dehydrogenase E2 component (dihydrolipoyl transacylase): Mmar10_0706.
Links Enzyme N6-(dihydrolipoyl)lysine + 3-Methylbutanoyl-CoA and [Dihydrolipoyllysine-residue (2-methylpropanoyl)transferase] S-(3-methylbutanoyl)dihydrolipoyllysine. 3-Methylbutanoyl-CoA + Enzyme N6-(dihydrolipoyl)lysine <=> CoA + [Dihydrolipoyllysine-residue (2-methylpropanoyl)transferase] S-(3-methylbutanoyl)dihydrolipoyllysine (R04097, EC 2.3.1.168). Catalysed by 2-oxoisovalerate dehydrogenase E2 component (dihydrolipoyl transacylase): Mmar10_0706.
